LPS core biosynthesis in Paraburkholderia eburnea

Class: Bacterial outer membrane biogenesis. Proteins placed by automatic annotation (unreviewed entries).

Member: lipid IVA 3-deoxy-D-manno-octulosonic acid transferase (EC 2.4.99.12). Genes: B0G62_101268 (A0A2S4MM97)
  lipid IVA (E. coli) + CMP-3-deoxy-beta-D-manno-octulosonate = alpha-Kdo-(2->6)-lipid IVA (E. coli) + CMP + H(+) [RHEA:28066]
